Vitamin B6 activation to pyridoxal phosphate

Organism: Bos taurus
Source: Reactome R-BTA-964975; GO: vitamin B6 metabolic process (GO:0042816)

Inferred computationally, by protein orthology, from the curated human pathway; names of forms and residue numbers follow that pathway's proteins.

Parent pathway: Metabolism of water-soluble vitamins and cofactors

PMID: 10024608

Steps, following the curated links (steps without a link are placed after those that make their inputs):

Reaction 1: Pyridoxine is phosphorylated
Inputs: PDX + ATP
Outputs: ADP + PDXP
Takes place in: cytosol
Catalysed by: 2xPDXK:2xZn2+, pyridoxal kinase activity (EC 2.7.1.35)
Where:
  PDX = pyridoxine
  PDXP = pyridoxine 5'-phosphate
  2xPDXK:2xZn2+ = complex of 2 Zn2+, 2 PDXK
PMID: 10987144, 15249053
Leads to: step 2

Reaction 2: 2xPNPO:2xFMN oxidizes PDXP to PXLP
Inputs: O2 + PDXP
Outputs: PXLP + H2O2
Takes place in: cytosol
Catalysed by: 2xPNPO:2xFMN, pyridoxamine phosphate oxidase activity (EC 1.4.3.5)
Where:
  PXLP = pyridoxal 5'-phosphate(2-)
  2xPNPO:2xFMN = complex of 2 PNPO, 2 FMN
PMID: 15182361

Reaction 3: Pyridoxamine is phosphorylated
Inputs: PXA + ATP
Outputs: ADP + PXAP
Takes place in: cytosol
Catalysed by: 2xPDXK:2xZn2+, pyridoxal kinase activity (EC 2.7.1.35)
Where:
  PXA = pyridoxamine
  PXAP = pyridoxamine 5'-phosphate
PMID: 10987144, 15249053
Leads to: step 4

Reaction 4: 2xPNPO:2xFMN oxidizes PXAP to PXLP
Inputs: H2O + O2 + PXAP
Outputs: PXLP + H2O2 + NH4+
Takes place in: cytosol
Catalysed by: 2xPNPO:2xFMN, pyridoxamine phosphate oxidase activity (EC 1.4.3.5)
PMID: 15182361

Reaction 5: AOX1 oxidises PXL to PDXate
Inputs: H2O + O2 + PXL
Outputs: H2O2 + PDXate
Takes place in: cytosol
Catalysed by: 2xAOX1:cofactors, aldehyde oxidase activity (EC 1.2.3.1)
Where:
  PXL = pyridoxal
  PDXate = 4-pyridoxate
  2xAOX1:cofactors = complex of 2 AOX1:cofactors
  AOX1:cofactors = complex of AOX1, 2 (4Fe-4S)(2+), MPT, FAD(3-)
  (4Fe-4S)(2+) = tetra-mu3-sulfido-tetrairon(2+)
  MPT = molybdopterin
PMID: 22279051

Reaction 6: 2xPDXK:2xZn2+ phosphorylates PXL
Inputs: ATP + PXL
Outputs: PXLP + ADP
Takes place in: cytosol
Catalysed by: 2xPDXK:2xZn2+, pyridoxal kinase activity (EC 2.7.1.35)
PMID: 10987144, 15249053

Participating genes (3): AOX1, PDXK, PNPO